Protein glycosylation in Trichuris muris

Class: Protein modification. Proteins placed by automatic annotation (unreviewed entries).

Member: alpha-1,3-mannosyl-glycoprotein 2-beta-N-acetylglucosaminyltransferase (EC 2.4.1.101). Genes: A0A5S6QBZ4
  N(4)-(alpha-D-Man-(1->3)-[alpha-D-Man-(1->3)-[alpha-D-Man-(1->6)]-alpha-D-Man-(1->6)]-beta-D-Man-(1->4)-beta-D-GlcNAc-(1->4)-beta-D-GlcNAc)-L-asparaginyl-[protein] (N-glucan mannose isomer 5A1,2) + UDP-N-acetyl-alpha-D-glucosamine = N(4)-{beta-D-GlcNAc-(1->2)-alpha-D-Man-(1->3)-[alpha-D-Man-(1->3)-[alpha-D-Man-(1->6)]-alpha-D-Man-(1->6)]-beta-D-Man-(1->4)-beta-D-GlcNAc-(1->4)-beta-D-GlcNAc}-L-asparaginyl-[protein] + UDP + H(+) [RHEA:11456]
Member: alpha-1,6-mannosyl-glycoprotein 2-beta-N-acetylglucosaminyltransferase (EC 2.4.1.143). Genes: A0A5S6PZG3, A0A5S6Q056, A0A5S6QLA9
  an N(4)-{beta-D-GlcNAc-(1->2)-alpha-D-Man-(1->3)-[alpha-D-Man-(1->6)]-beta-D-Man-(1->4)-beta-D-GlcNAc-(1->4)-beta-D-GlcNAc}-L-asparaginyl-[protein] + UDP-N-acetyl-alpha-D-glucosamine = N(4)-{beta-D-GlcNAc-(1->2)-alpha-D-Man-(1->3)-[beta-D-GlcNAc-(1->2)-alpha-D-Man-(1->6)]-beta-D-Man-(1->4)-beta-D-GlcNAc-(1->4)-beta-D-GlcNAc}-L-asparaginyl-[protein] + UDP + H(+) [RHEA:12941]
Member: UDP-N-acetylglucosamine--dolichyl-phosphate N-acetylglucosaminephosphotransferase (EC 2.7.8.15). Genes: A0A5S6PZU4
  a di-trans,poly-cis-dolichyl phosphate + UDP-N-acetyl-alpha-D-glucosamine = an N-acetyl-alpha-D-glucosaminyl-diphospho-di-trans,poly-cis-dolichol + UMP [RHEA:13289]
Member: dolichyl-phosphate-mannose--protein mannosyltransferase (EC 2.4.1.109). Genes: A0A5S6R087
  a di-trans,poly-cis-dolichyl beta-D-mannosyl phosphate + L-seryl-[protein] = 3-O-(alpha-D-mannosyl)-L-seryl-[protein] + a di-trans,poly-cis-dolichyl phosphate + H(+) [RHEA:17377]
  a di-trans,poly-cis-dolichyl beta-D-mannosyl phosphate + L-threonyl-[protein] = 3-O-(alpha-D-mannosyl)-L-threonyl-[protein] + a di-trans,poly-cis-dolichyl phosphate + H(+) [RHEA:53396]
Member: dolichyl-phosphate beta-D-mannosyltransferase (EC 2.4.1.83). Genes: A0A5S6QR24, A0A5S6QYF8
  a di-trans,poly-cis-dolichyl phosphate + GDP-alpha-D-mannose = a di-trans,poly-cis-dolichyl beta-D-mannosyl phosphate + GDP [RHEA:21184]
Member: dolichyl-diphosphooligosaccharide--protein glycotransferase (EC 2.4.99.18). Genes: A0A5S6QAS6, A0A5S6QY41
  a di-trans,poly-cis-dolichyl diphosphooligosaccharide + L-asparaginyl-[protein] = N(4)-(oligosaccharide-(1->4)-N-acetyl-beta-D-glucosaminyl-(1->4)-N-acetyl-beta-D-glucosaminyl)-L-asparaginyl-[protein] + a di-trans,poly-cis-dolichyl diphosphate + H(+) [RHEA:22980]
Member: galactosylgalactosylxylosylprotein 3-beta-glucuronosyltransferase (EC 2.4.1.135). Genes: A0A5S6Q236, A0A5S6R578
  3-O-(beta-D-galactosyl-(1->3)-beta-D-galactosyl-(1->4)-beta-D-xylosyl)-L-seryl-[protein] + UDP-alpha-D-glucuronate = 3-O-(beta-D-GlcA-(1->3)-beta-D-Gal-(1->3)-beta-D-Gal-(1->4)-beta-D-Xyl)-L-seryl-[protein] + UDP + H(+) [RHEA:24168]
Member: GDP-Man:Man1GlcNAc2-PP-dolichol alpha-1,3-mannosyltransferase (EC 2.4.1.132); GDP-Man:Man2GlcNAc2-PP-dolichol alpha-1,6-mannosyltransferase (EC 2.4.1.257). Genes: A0A5S6QDR2, A0A5S6QGB2, A0A5S6QHJ2
  a beta-D-Man-(1->4)-beta-D-GlcNAc-(1->4)-alpha-D-GlcNAc-diphospho-di-trans,poly-cis-dolichol + GDP-alpha-D-mannose = an alpha-D-Man-(1->3)-beta-D-Man-(1->4)-beta-D-GlcNAc-(1->4)-alpha-D-GlcNAc-diphospho-di-trans,poly-cis-dolichol + GDP + H(+) [RHEA:29515]
  an alpha-D-Man-(1->3)-beta-D-Man-(1->4)-beta-D-GlcNAc-(1->4)-alpha-D-GlcNAc-diphospho-di-trans,poly-cis-dolichol + GDP-alpha-D-mannose = an alpha-D-Man-(1->3)-[alpha-D-Man-(1->6)]-beta-D-Man-(1->4)-beta-D-GlcNAc-(1->4)-alpha-D-GlcNAc-diphospho-di-trans,poly-cis-dolichol + GDP + H(+) [RHEA:29519]
Member: GDP-Man:Man3GlcNAc2-PP-dolichol alpha-1,2-mannosyltransferase (EC 2.4.1.131). Genes: A0A5S6QIW8
  an alpha-D-Man-(1->3)-[alpha-D-Man-(1->6)]-beta-D-Man-(1->4)-beta-D-GlcNAc-(1->4)-alpha-D-GlcNAc-diphospho-di-trans,poly-cis-dolichol + 2 GDP-alpha-D-mannose = an alpha-D-Man-(1->2)-alpha-D-Man-(1->2)-alpha-D-Man-(1->3)-[alpha-D-Man-(1->6)]-beta-D-Man-(1->4)-beta-D-GlcNAc-(1->4)-alpha-D-GlcNAc-diphospho-di-trans,poly-cis-dolichol + 2 GDP + 2 H(+) [RHEA:29523]
Member: dolichyl-P-Man:Man7GlcNAc2-PP-dolichol alpha-1,6-mannosyltransferase (EC 2.4.1.260). Genes: A0A5S6R0U4
  an alpha-D-Man-(1->2)-alpha-D-Man-(1->2)-alpha-D-Man-(1->3)-[alpha-D-Man-(1->2)-alpha-D-Man-(1->3)-alpha-D-Man-(1->6)]-beta-D-Man-(1->4)-beta-D-GlcNAc-(1->4)-alpha-D-GlcNAc-diphospho-di-trans,poly-cis-dolichol + a di-trans,poly-cis-dolichyl beta-D-mannosyl phosphate = an alpha-D-Man-(1->2)-alpha-D-Man-(1->2)-alpha-D-Man-(1->3)-[alpha-D-Man-(1->2)-alpha-D-Man-(1->3)-[alpha-D-Man-(1->6)]-alpha-D-Man-(1->6)]-beta-D-Man-(1->4)-beta-D-GlcNAc-(1->4)-alpha-D-GlcNAc-diphospho-di-trans,poly-cis-dolichol + a di-trans,poly-cis-dolichyl phosphate + H(+) [RHEA:29535]
Member: ditrans,polycis-polyprenyl diphosphate synthase [(2E,6E)-farnesyl diphosphate specific] (EC 2.5.1.87). Genes: A0A5S6QAY3
  n isopentenyl diphosphate + (2E,6E)-farnesyl diphosphate = a di-trans,poly-cis-polyprenyl diphosphate + n diphosphate [RHEA:53008]
Member. Genes: A0A5S6QWU0
  N(4)-(alpha-D-Man-(1->2)-alpha-D-Man-(1->2)-alpha-D-Man-(1->3)-[alpha-D-Man-(1->2)-alpha-D-Man-(1->3)-[alpha-D-Man-(1->2)-alpha-D-Man-(1->6)]-alpha-D-Man-(1->6)]-beta-D-Man-(1->4)-beta-D-GlcNAc-(1->4)-beta-D-GlcNAc)-L-asparaginyl-[protein] (N-glucan mannose isomer 9A1,2,3B1,2,3) + UDP-alpha-D-glucose = N(4)-(alpha-D-Glc-(1->3)-alpha-D-Man-(1->2)-alpha-D-Man-(1->2)-alpha-D-Man-(1->3)-[alpha-D-Man-(1->2)-alpha-D-Man-(1->3)-[alpha-D-Man-(1->2)-alpha-D-Man-(1->6)]-alpha-D-Man-(1->6)]-beta-D-Man-(1->4)-beta-D-GlcNAc-(1->4)-beta-D-GlcNAc)-L-asparaginyl-[protein] + UDP + H(+) [RHEA:61304]
Member: peptide-O-fucosyltransferase (EC 2.4.1.221). Genes: A0A5S6QYP4
  L-threonyl-[protein] + GDP-beta-L-fucose = 3-O-(alpha-L-fucosyl)-L-threonyl-[protein] + GDP + H(+) [RHEA:70491]
  L-seryl-[protein] + GDP-beta-L-fucose = 3-O-(alpha-L-fucosyl)-L-seryl-[protein] + GDP + H(+) [RHEA:63644]
Member: polyprenal reductase (EC 1.3.1.94). Genes: A0A5S6QPE6
  a di-trans,poly-cis-dolichal + NADP(+) = a di-trans,poly-cis-polyprenal + NADPH + H(+) [RHEA:80727]
Other members. Genes: A0A5S6PZ90, A0A5S6Q107, A0A5S6Q3H7, A0A5S6Q3Z0, A0A5S6Q507, A0A5S6Q6J8, A0A5S6Q6K1, A0A5S6Q9A6, A0A5S6QB63, A0A5S6QBX7, A0A5S6QF87, A0A5S6QG94, A0A5S6QGK6, A0A5S6QH59, A0A5S6QHG8, A0A5S6QHZ5, A0A5S6QI69, A0A5S6QI81, A0A5S6QIE6, A0A5S6QIL8, A0A5S6QK62, A0A5S6QKK3, A0A5S6QKQ8, A0A5S6QKS2, A0A5S6QNM0, A0A5S6QNM8, A0A5S6QNP2, A0A5S6QP12, A0A5S6QPR3, A0A5S6QRE7, A0A5S6QRZ8, A0A5S6QUZ4, A0A5S6QV26, A0A5S6QVH2, A0A5S6QVU0, A0A5S6QVX2, A0A5S6R0Z9, A0A5S6R3Q0
